Organism: Mus musculus (translated from human by orthology)
Evidence: text mining, prediction, high-throughput screens or automatic expansion of pathway diagrams; not curated as such by hand

Text-mined or predicted regulation:
Zfp42 induces transcription of [this gene product] [ExTRI; PMID 22989381]
Transcription factors without a cited paper, each regulates transcription of [this gene product]: Sox2 [PAZAR, DoRothEA confidence D]

Target: Dppa5a
Identifier: Q9CQS7
Protein name: Developmental pluripotency-associated protein 5A